Carotenoid biosynthesis - Lautropia mirabilis
KEGG pathway lmir00906
Organism: Lautropia mirabilis (Prokaryotes > Bacteria > Betaproteobacteria > Lautropia)
Derived from the reference map by orthology, which does not show that the pathway is active here.
Only part of this genome's gene assignments is listed here.
Class: Metabolism > Metabolism of terpenoids and polyketides

## Reactions
* Geranylgeranyl diphosphate => Prephytoene diphosphate. 2 Geranylgeranyl diphosphate <=> Diphosphate + Prephytoene diphosphate (R02065, EC 2.5.1.32). Catalysed by 15-cis-phytoene synthase: crtM_1 (NCTC12852_01854).
* Prephytoene diphosphate => 15-cis-Phytoene. Prephytoene diphosphate <=> Diphosphate + 15-cis-Phytoene (R04218, EC 2.5.1.32). Catalysed by 15-cis-phytoene synthase: crtM_1.
* Prephytoene diphosphate => 15-cis-Phytoene. Prephytoene diphosphate <=> all-trans-Phytoene + Diphosphate (R07270, EC 2.5.1.32). Catalysed by 15-cis-phytoene synthase: crtM_1.
